Organism: Spiribacter aquaticus. Proteins placed by automatic annotation (unreviewed entries).

Sub-pathway: phosphatidylethanolamine from CDP-diacylglycerol
Step 2 of 2: phosphatidylserine decarboxylase (EC 4.1.1.65). Genes: psd (FPL11_07645, A0A557RHV0)
  a 1,2-diacyl-sn-glycero-3-phospho-L-serine + H(+) = a 1,2-diacyl-sn-glycero-3-phosphoethanolamine + CO2 [RHEA:20828]

Pathway: phosphatidylethanolamine biosynthesis (phospholipid metabolism) in Spiribacter aquaticus.
